Organism: Blastococcus mobilis. Proteins placed by automatic annotation (unreviewed entries).

Member: cytochrome-c oxidase (EC 7.1.1.9). Genes: SAMN06272737_102171 (A0A238V870)
  4 Fe(II)-[cytochrome c] + O2 + 8 H(+)(in) = 4 Fe(III)-[cytochrome c] + 2 H2O + 4 H(+)(out) [RHEA:11436]

Pathway: oxidative phosphorylation (energy metabolism) in Blastococcus mobilis.
